Organism: Sulfurihydrogenibium yellowstonense SS-5. Proteins placed by automatic annotation (unreviewed entries).

Sub-pathway: L-tryptophan from chorismate
Step 2 of 5: anthranilate phosphoribosyltransferase (EC 2.4.2.18). Genes: trpD (SULYE_0777, C4FJM8)
  N-(5-phospho-beta-D-ribosyl)anthranilate + diphosphate = 5-phospho-alpha-D-ribose 1-diphosphate + anthranilate [RHEA:11768]
Step 3 of 5: phosphoribosylanthranilate isomerase (EC 5.3.1.24). Genes: trpF (SULYE_0679, C4FJD2)
  N-(5-phospho-beta-D-ribosyl)anthranilate = 1-(2-carboxyphenylamino)-1-deoxy-D-ribulose 5-phosphate [RHEA:21540]
Step 4 of 5: indole-3-glycerol-phosphate synthase (EC 4.1.1.48). Genes: trpC (SULYE_0211, C4FI27)
  1-(2-carboxyphenylamino)-1-deoxy-D-ribulose 5-phosphate + H(+) = (1S,2R)-1-C-(indol-3-yl)glycerol 3-phosphate + CO2 + H2O [RHEA:23476]
Step 5 of 5: tryptophan synthase (EC 4.2.1.20). Genes: trpA (SULYE_0140, C4FHW1), trpB (SULYE_1372, C4FLB8)
  (1S,2R)-1-C-(indol-3-yl)glycerol 3-phosphate + L-serine = D-glyceraldehyde 3-phosphate + L-tryptophan + H2O [RHEA:10532]

Pathway: L-tryptophan biosynthesis (amino-acid biosynthesis) in Sulfurihydrogenibium yellowstonense SS-5.
